One subsystem of EMBL GEMs Porticoccus hydrocarbonoclasticus MCTG13d, a genome-scale metabolic model of Porticoccus hydrocarbonoclasticus MCTG13d: 3 reactions and 2 genes.
The model file names no subsystems; reactions are grouped by the subsystem or pathway that their identifiers have in BiGG, VMH, KEGG or MetaCyc, so a group may be only a fragment of its pathway.

reaction | equation | compartment | EC | gene rule | PMID
HSDx | L-Homoserine + NAD+ <-> L-Aspartate 4-semialdehyde + H+ + NADH | cytosol | 1.1.1.3 | U740_RS00360 | -
L-allo-Threonine Aldolase | L-Allo-threonine -> Acetaldehyde + Glycine | cytosol | 4.1.2.5 | glyA | -
Threonine aldolase | L-Threonine -> Acetaldehyde + Glycine | cytosol | 4.1.2.5 | glyA | -

Genes: U740_RS00360, glyA

Subsystem: Glycine, serine, alanine, and threonine metabolism